Target: CD320
Organism: Homo sapiens
Evidence: text mining, prediction, high-throughput screens or automatic expansion of pathway diagrams; not curated as such by hand
Identifier: Q9NPF0
Protein name: CD320 antigen

Text-mined or predicted regulation:
Transcription factors without a cited paper, each regulates transcription of CD320: E2F1, E2F2 [RegNetwork, TRED, DoRothEA confidence D]; E2F4, ETS1, MITF, STAT1 [PAZAR, DoRothEA confidence D]; MYC [ENCODE-proximal]; TFAP2C [ENCODE-proximal, PAZAR, DoRothEA confidence D]